Threonine biosynthesis in Couchioplanes caeruleus TL65

Genome GCF_023499255.1 (Actinomycetota); 3 of 3 orthologous groups present.

- ThrB, Homoserine kinase (COG0083; EC 2.7.1.39): COUCH_RS07070 (WP_249611289.1, 311 aa)
  L-homoserine + ATP = O-phospho-L-homoserine + ADP + H(+)
- SrkA, Homoserine kinase (COG2334; EC 2.7.1.39): COUCH_RS07725 (WP_249613612.1, 316 aa), COUCH_RS11360 (WP_249612037.1, 295 aa), COUCH_RS11440 (WP_249613666.1, 295 aa), COUCH_RS30070 (WP_249608577.1, 293 aa), COUCH_RS31125 (WP_249608765.1, 301 aa), COUCH_RS32480 (WP_249608993.1, 320 aa)
  L-homoserine + ATP = O-phospho-L-homoserine + ADP + H(+)
- ThrC, Threonine synthase (COG0498; EC 4.2.3.1): COUCH_RS03095 (WP_249610590.1, 431 aa), COUCH_RS07045 (WP_249611284.1, 349 aa), COUCH_RS24220 (WP_249607488.1, 406 aa), COUCH_RS25130 (WP_249607661.1, 372 aa)
  O-phospho-L-homoserine + H2O = L-threonine + phosphate
